L-valine biosynthesis in Spodoptera exigua

Class: Amino-acid biosynthesis. Proteins placed by automatic annotation (unreviewed entries).

Sub-pathway: L-valine from pyruvate
Step 1 of 4: acetolactate synthase (EC 2.2.1.6). Genes: HW555_014346 (A0A835L1K4)
  2 pyruvate + H(+) = (2S)-2-acetolactate + CO2 [RHEA:25249]
Step 3 of 4: dihydroxy-acid dehydratase (EC 4.2.1.9). Genes: HW555_014345 (A0A835KX99)
  (2R,3R)-2,3-dihydroxy-3-methylpentanoate = (S)-3-methyl-2-oxopentanoate + H2O [RHEA:27694]
  (2R)-2,3-dihydroxy-3-methylbutanoate = 3-methyl-2-oxobutanoate + H2O [RHEA:24809]
